A KEGG organism pathway
Organism: Elizabethkingia sp. 2-6 (Prokaryotes > Bacteria > Bacteroidota > Elizabethkingia)
Projected from a reference pathway through KEGG orthologs, so not all of it need apply to this organism.

[Reactions]
- Trinitrotoluene => 4-Hydroxylamino-2,6-dinitrotoluene. Trinitrotoluene + 2 NADPH + 2 H+ <=> 4-Hydroxylamino-2,6-dinitrotoluene + 2 NADP+ + H2O (R08014, EC 1.-.-.-). Catalysed by N-ethylmaleimide reductase: FCS00_18605, FCS00_01300.
- Trinitrotoluene => 4-Hydroxylamino-2,6-dinitrotoluene. Trinitrotoluene + 2 NADH + 2 H+ <=> 4-Hydroxylamino-2,6-dinitrotoluene + 2 NAD+ + H2O (R08017, EC 1.-.-.-). Catalysed by N-ethylmaleimide reductase: FCS00_18605, FCS00_01300.
- Trinitrotoluene => 2-Hydroxylamino-4,6-dinitrotoluene. Trinitrotoluene + 2 NADH + 2 H+ <=> 2-Hydroxylamino-4,6-dinitrotoluene + 2 NAD+ + H2O (R08042, EC 1.-.-.-). Catalysed by N-ethylmaleimide reductase: FCS00_18605, FCS00_01300.

[Compounds on the reference map, across all species]
4-Cresol; (S)-Methylmalonate semialdehyde; 2,4-Dinitrotoluene; 2,4-Diaminotoluene; Trinitrotoluene; 4-Hydroxylamino-2,6-dinitrotoluene; 2-Hydroxylamino-4,6-dinitrotoluene; 4-Amino-2,6-dinitrotoluene; 2-Amino-4,6-dinitrotoluene; 2,4-Diamino-6-nitrotoluene; 2,6-Diamino-4-nitrotoluene; 2-Amino-4-nitrotoluene; 2,4-Diamino-6-hydroxylaminotoluene; 2,4,6-Triaminotoluene; 2,4,6-Trihydroxytoluene; 2,4-Dihydroxylamino-6-nitrotoluene; 4-Amino-2-hydroxylamino-6-nitrotoluene; 4,4',6,6'-Tetranitro-2,2'-azoxytoluene; 2,4',6,6'-Tetranitro-2',4-azoxytoluene; 2,2',6,6'-Tetranitro-4,4'-azoxytoluene; 2-Amino-5-hydroxyl-4-hydroxylamino-6-nitrotoluene; 4-Acetamido-2-amino-6-nitrotoluene; 4-Methyl-5-nitrocatechol; 2-Hydroxy-5-methylquinone; 2,4,5-Trihydroxytoluene; cis,cis-2,4-Dihydroxy-5-methyl-6-oxo-2,4-hexadienoate; 4-Amino-2-nitrotoluene

This pathway is Nitrotoluene degradation - Elizabethkingia sp. 2-6.
KEGG pathway elz00633
Class: Metabolism > Xenobiotics biodegradation and metabolism

[Related pathways]
- Valine, leucine and isoleucine degradation
